CMP-3-deoxy-D-manno-octulosonate biosynthesis in Megasphaera elsdenii DSM 20460

Class: Nucleotide-sugar biosynthesis. Proteins placed by automatic annotation (unreviewed entries).

Sub-pathway: CMP-3-deoxy-D-manno-octulosonate from 3-deoxy-D-manno-octulosonate and CTP
Step 1 of 1: 3-deoxy-manno-octulosonate cytidylyltransferase (EC 2.7.7.38). Genes: kdsB (MELS_0087, G0VR66)
  3-deoxy-alpha-D-manno-oct-2-ulosonate + CTP = CMP-3-deoxy-beta-D-manno-octulosonate + diphosphate [RHEA:23448]
